MapMan bin: Protein homeostasis > ubiquitin-proteasome system > ubiquitin-fold protein conjugation > Cullin-based ubiquitylation complexes > CUL4-DDB1 E3 ubiquitin ligase complexes > substrate adaptor activities > COP1-SPA substrate adaptor subcomplex > component COP1
Species: Solanum lycopersicum
Database: MapMan bin assignment (PLAZA 5.0)
Identifier: 19.2.2.8.3.4.4.1
Parent bin: Protein homeostasis > ubiquitin-proteasome system > ubiquitin-fold protein conjugation > Cullin-based ubiquitylation complexes > CUL4-DDB1 E3 ubiquitin ligase complexes > substrate adaptor activities > COP1-SPA substrate adaptor subcomplex

Genes assigned to this bin (2):
- LOC101249698 (E3 ubiquitin-protein ligase COP1-like)
- COP1 (putative E3 ubiquitin-protein ligase COP1)
